One subsystem of phaeogem Schizocladia ischiensis, a genome-scale metabolic model of Schizocladia ischiensis: 3 reactions and 5 genes.

- 2-oxoglutarate + 4-aminobutanoate <=> succinate semialdehyde + L-glutamate in the cytosol. 4-Aminobutanoate:2-oxoglutarate aminotransferase, encoded by S_ischiensis_contig22_6813_1.
- succinate semialdehyde + H2O + NAD+ => succinate + NADH + 2 H+ in the cytosol. Succinate-semialdehyde:NAD+ oxidoreductase, encoded by S_ischiensis_contig85_20153_1.
- 2-oxoglutarate + L-glutamine + 2 a reduced ferredoxin [iron-sulfur] cluster + 2 H+ => 2 L-glutamate + 2 an oxidized ferredoxin [iron-sulfur] cluster in the cytosol. L-glutamate:ferredoxin oxidoreductase (transaminating), encoded by (S_ischiensis_contig20_6026_1) or (S_ischiensis_contig73_18703_1) or (S_ischiensis_contig10_1653_1).

Genes: S_ischiensis_contig22_6813_1, S_ischiensis_contig20_6026_1, S_ischiensis_contig73_18703_1, S_ischiensis_contig10_1653_1, S_ischiensis_contig85_20153_1

Subsystem: PWY-8346